Osmoregulated periplasmic glucan (OPG) biosynthesis in Kluyvera genomosp. 3

Class: Glycan metabolism. Proteins placed by automatic annotation (unreviewed entries).

Other members. Genes: mdoC (GY169_14835, A0A248KJD2), mdoD (GY169_11055, A0A6G9RLZ1), mdoG (GY169_14830, A0A6G9RME8), mdoH (GY169_14825, A0A6G9RQD8)
